Pathway: Oxidative phosphorylation - Cellulomonas palmilytica
KEGG pathway cpal00190
Organism: Cellulomonas palmilytica (Prokaryotes > Bacteria > Actinomycetota > Cellulomonas)
Genes are placed on KEGG's reference pathway by orthology. The organism may not use every step.
Class: Metabolism > Energy metabolism

## Reactions
Succinate + Quinone => Fumarate + Hydroquinone. Quinone + Succinate <=> Hydroquinone + Fumarate (R02164, EC 1.3.5.1). Catalysed by succinate dehydrogenase flavoprotein subunit: F1D97_00740, F1D97_07345; succinate dehydrogenase iron-sulfur subunit: F1D97_07340; succinate dehydrogenase cytochrome b subunit: sdhC (F1D97_07355); succinate dehydrogenase membrane anchor subunit: F1D97_07350.
Ubiquinone + NADH + H+ => Ubiquinol + NAD+. Ubiquinone + NADH + H+ + 4 H+ <=> Ubiquinol + NAD+ + 4 H+ (R11945, EC 7.1.1.2). Catalysed by NADH-quinone oxidoreductase subunit A: F1D97_16700; NADH-quinone oxidoreductase subunit B: F1D97_16695; NADH-quinone oxidoreductase subunit C: F1D97_16690; NADH-quinone oxidoreductase subunit D: F1D97_16685; NADH-quinone oxidoreductase subunit E: nuoE (F1D97_16680); NADH-quinone oxidoreductase subunit F: nuoF (F1D97_16675); NADH-quinone oxidoreductase subunit G: F1D97_16670; NADH-quinone oxidoreductase subunit H: nuoH (F1D97_16665); NADH-quinone oxidoreductase subunit I: nuoI (F1D97_16660); NADH-quinone oxidoreductase subunit J: F1D97_16655; NADH-quinone oxidoreductase subunit K: nuoK (F1D97_16650); NADH-quinone oxidoreductase subunit L: nuoL (F1D97_16645); NADH-quinone oxidoreductase subunit M: F1D97_16640; NADH-quinone oxidoreductase subunit N: nuoN (F1D97_16635).

## Other genes on the map
F1D97_06885: NAD(P)/FAD-dependent oxidoreductase [K03885; EC 1.6.5.9]
F1D97_12835: Rieske 2Fe-2S domain-containing protein [K03890; EC 7.1.1.8]
F1D97_12840: cytochrome bc complex cytochrome b subunit [K03891; EC 7.1.1.8]
F1D97_12830: c-type cytochrome [K03889; EC 7.1.1.8]
F1D97_11785: protoheme IX farnesyltransferase [K02257; EC 2.5.1.141]
F1D97_12850: cytochrome c oxidase subunit 4 [K27109; EC 7.1.1.9]
F1D97_12825: heme-copper oxidase subunit III [K02276; EC 7.1.1.9]
ctaD (F1D97_12855): cytochrome c oxidase subunit I [K02274; EC 7.1.1.9]
coxB (F1D97_12860): cytochrome c oxidase subunit II [K02275; EC 7.1.1.9]
F1D97_10540: COX15/CtaA family protein [K02259; EC 1.17.99.9]
F1D97_14225: cytochrome ubiquinol oxidase subunit I [K00425; EC 7.1.1.7]
cydB (F1D97_14230): cytochrome d ubiquinol oxidase subunit II [K00426; EC 7.1.1.7]
F1D97_07730: F0F1 ATP synthase subunit alpha [K02111; EC 7.1.2.2, 7.2.2.1]
atpD (F1D97_07740): F0F1 ATP synthase subunit beta [K02112; EC 7.1.2.2, 7.2.2.1]
F1D97_07735: F0F1 ATP synthase subunit gamma [K02115]
F1D97_07725: F0F1 ATP synthase subunit delta [K02113]
F1D97_07745: F0F1 ATP synthase subunit epsilon [K02114]
atpB (F1D97_07710): F0F1 ATP synthase subunit A [K02108]
F1D97_07720: F0F1 ATP synthase subunit B [K02109]
atpE (F1D97_07715): ATP synthase F0 subunit C [K02110]
F1D97_05330: inorganic diphosphatase [K01507; EC 3.6.1.1]
F1D97_17135: RNA degradosome polyphosphate kinase [K00937; EC 2.7.4.1]

## Modules complete in this genome
NADH:quinone oxidoreductase, prokaryotes (M00144)
Succinate dehydrogenase, prokaryotes (M00149)
Cytochrome bc1 complex respiratory unit (M00151)
Cytochrome c oxidase, prokaryotes (M00155)
F-type ATPase, prokaryotes and chloroplasts (M00157)
